AMPK-induced ERAD and lysosome mediated degradation of PD-L1(CD274)

Organism: Bos taurus
Source: Reactome R-BTA-9931269

Inferred computationally, by protein orthology, from the curated human pathway; names of forms and residue numbers follow that pathway's proteins.

Parent pathway: Regulation of PD-L1(CD274) Post-translational modification

PMID: 30118680, 33909988

Steps in order:

Reaction 1: AMPK phosphorylates CD274
Equation: CD274 [endoplasmic reticulum membrane] + ATP [endoplasmic reticulum lumen] => ADP [endoplasmic reticulum lumen] + phospho-CD274 {O-phospho-L-serine at 195} [endoplasmic reticulum membrane]
Catalyst: p-AMPK heterotrimer:AMP [endoplasmic reticulum lumen], protein serine/threonine kinase activity (active unit: p-AMPK heterotrimer) (EC 2.7.11.-)
Where:
  p-AMPK heterotrimer:AMP = complex of p-AMPK heterotrimer, AMP
  p-AMPK heterotrimer = complex of AMPK beta, AMPK gamma, p-AMPK alpha
  AMPK beta = any of PRKAB1, E1B986
  AMPK gamma = any of PRKAG1, PRKAG2, PRKAG3
  p-AMPK alpha = any of p-T183-PRKAA1, p-T172-PRKAA2
  p-T183-PRKAA1: with O-phospho-L-threonine at 183
  p-T172-PRKAA2: with O-phospho-L-threonine at 172
PMID: 30118680, 33909988
Followed by: step 2

Reaction 2: p-S195-CD274 binds ERAD complex
Equation: phospho-CD274 {O-phospho-L-serine at 195} + ERAD complex => p-S195-CD274:ERAD complex
Takes place in: endoplasmic reticulum membrane
Where:
  ERAD complex = complex of ERLIN1:ERLIN2, DERL oligomer, OS9/ERLEC1, RNF5,RNF185, VCP hexamer, SEL1L
  ERLIN1:ERLIN2 = complex of ERLIN1, ERLIN2
  DERL oligomer = complex of 3 DERLs
  DERLs = any of DERL1, DERL2, DERL3
  OS9/ERLEC1 = any of ERLEC1, OS9
  RNF5,RNF185 = any of RNF185, RNF5
  VCP hexamer = complex of 6 VCP
  p-S195-CD274:ERAD complex = complex of phospho-CD274 {O-phospho-L-serine at 195}, ERAD complex
PMID: 30118680, 33909988
Followed by: step 3

Reaction 3: Ubiquitination of CD274 by ERAD complex
Equation: ubiquitin + p-S195-CD274:ERAD complex => Poly-Ub-p-S195-CD274:ERAD complex
Takes place in: endoplasmic reticulum membrane
Catalyst: p-S195-CD274:ERAD complex, ubiquitin protein ligase activity (active unit: ERAD complex) (EC 2.3.2.-)
Where:
  ubiquitin = any of UBB(1-76), UBA52(1-76), RPS27A(1-76), UBC(1-76)
  Poly-Ub-p-S195-CD274:ERAD complex = complex of ubiquitin, p-S195-CD274:ERAD complex
PMID: 30118680
Followed by: step 4

Reaction 4: Active transport of ubiquitinated CD274 from ER to cytosol
Equation: ATP [endoplasmic reticulum lumen] + Poly-Ub-p-S195-CD274:ERAD complex [endoplasmic reticulum membrane] + H2O [endoplasmic reticulum lumen] => ADP [endoplasmic reticulum lumen] + Pi [endoplasmic reticulum lumen] + polyUb-p-S195-CD274 [cytosol] + ERAD complex [endoplasmic reticulum membrane]
Where:
  polyUb-p-S195-CD274 = complex of ubiquitin, phospho-CD274 {O-phospho-L-serine at 195}
PMID: 30118680
Followed by: step 5

Reaction 5: Proteasomal degradation of polyUb-p-S195-CD274
Equation: polyUb-p-S195-CD274 => ubiquitin
Takes place in: cytosol
Catalyst: 26S proteasome, endopeptidase activity
Where:
  26S proteasome = complex of 20S core particle, 19S regulatory particle
  20S core particle = complex of 2 b20S CP outer ring, 2 20S CP inner ring
  b20S CP outer ring = complex of bPSMA3, bPSMA6, bPSMA1, bPSMA4, bPSMA7, bPSMA2, bPSMA5
  20S CP inner ring = complex of PSMB7(44-277), bPSMB6, bPSMB5, bPSMB2, bPSMB3, bPSMB4, PSMB1(29-241)
  19S regulatory particle = complex of 19S RP base, 19S RP lid
  19S RP base = complex of PSMD1, bADRM1, PSMC3:PSMC6, PSMC2:PSMC1:PSMD2, bPSMC4:bPSMC5
  PSMC3:PSMC6 = complex of PSMC3, PSMC6
  PSMC2:PSMC1:PSMD2 = complex of PSMC2:PSMC1, bPSMD2
  PSMC2:PSMC1 = complex of PSMC2, PSMC1
  bPSMC4:bPSMC5 = complex of bPSMC4, bPSMC5
  19S RP lid = complex of PSMD8, 19S RP lid particle 2
  19S RP lid particle 2 = complex of 19S RP Lid Module 1, 19S RP lid particle 3
  19S RP Lid Module 1 = complex of bPSMD11, PSMD7:PSMD12:PSMD13:PSMD14
  PSMD7:PSMD12:PSMD13:PSMD14 = complex of bPSMD14, PSMD7, bPSMD13, bPSMD12
  19S RP lid particle 3 = complex of PSMD6, Ghost homologue of SEM1, bPSMD3
PMID: 30118680

Genes (54): ADRM1, CD274, DERL1, DERL2, DERL3, E1B986, ERLEC1, ERLIN1, ERLIN2, OS9, PRKAA1, PRKAA2, PRKAB1, PRKAG1, PRKAG2, PRKAG3, PSMA1, PSMA2, PSMA3, PSMA4, PSMA5, PSMA6, PSMA7, PSMB1, PSMB2, PSMB3, PSMB4, PSMB5, PSMB6, PSMB7, PSMC1, PSMC2, PSMC3, PSMC4, PSMC5, PSMC6, PSMD1, PSMD11, PSMD12, PSMD13, PSMD14, PSMD2, PSMD3, PSMD6, PSMD7, PSMD8, RNF185, RNF5, RPS27A, SEL1L, UBA52, UBB, UBC, VCP